Organism: Tripterygium wilfordii
Source: MapMan bin assignment (PLAZA 5.0)

Component psRPS1 (2):
TWI53G1192, TWI09G1490

Component psRPS10 (2):
TWI38G0785, TWI39G1010

Component psRPS13 or mtRPS13 (2):
TWI56G0910, TWI12G1198

Component psRPS14 (1):
TWI15G0535

Component psRPS17 (2):
TWI12G0791, TWI75G0440

Component psRPS20 (2):
TWI39G1175 TWI38G2086

Component psRPS21 or mtRPS21 (1):
TWI36G0480

Component psPSRP2 (1):
TWI73G0088

Component psPSRP3 (1):
TWI74G1467

Component psPSRP4 (3):
TWI53G1153, TWI74G0516, TWI77G0060

Component psRPS4 (1):
TWI60G0396

Component psRPS5 (1):
TWI63G1165

Component psRPS6 (1):
TWI81G0988

Component psRPS7 (2):
TWI12G0616, TWI32G0988

Component psRPS9 (2):
TWI12G0201, TWI36G1359

MapMan bin: Protein biosynthesis > organelle machinery > plastidial ribosome > small ribosomal subunit proteome
Identifier: 17.7.2.2
Parent bin: Protein biosynthesis > organelle machinery > plastidial ribosome
Child terms with annotated genes: Protein biosynthesis > organelle machinery > plastidial ribosome > small ribosomal subunit proteome > component psRPS1 (2); Protein biosynthesis > organelle machinery > plastidial ribosome > small ribosomal subunit proteome > component psRPS10 (2); Protein biosynthesis > organelle machinery > plastidial ribosome > small ribosomal subunit proteome > component psRPS13 or mtRPS13 (2); Protein biosynthesis > organelle machinery > plastidial ribosome > small ribosomal subunit proteome > component psRPS14 (1); Protein biosynthesis > organelle machinery > plastidial ribosome > small ribosomal subunit proteome > component psRPS17 (2); Protein biosynthesis > organelle machinery > plastidial ribosome > small ribosomal subunit proteome > component psRPS20 (2); Protein biosynthesis > organelle machinery > plastidial ribosome > small ribosomal subunit proteome > component psRPS21 or mtRPS21 (1); Protein biosynthesis > organelle machinery > plastidial ribosome > small ribosomal subunit proteome > component psPSRP2 (1); Protein biosynthesis > organelle machinery > plastidial ribosome > small ribosomal subunit proteome > component psPSRP3 (1); Protein biosynthesis > organelle machinery > plastidial ribosome > small ribosomal subunit proteome > component psPSRP4 (3); Protein biosynthesis > organelle machinery > plastidial ribosome > small ribosomal subunit proteome > component psRPS4 (1); Protein biosynthesis > organelle machinery > plastidial ribosome > small ribosomal subunit proteome > component psRPS5 (1); Protein biosynthesis > organelle machinery > plastidial ribosome > small ribosomal subunit proteome > component psRPS6 (1); Protein biosynthesis > organelle machinery > plastidial ribosome > small ribosomal subunit proteome > component psRPS7 (2); Protein biosynthesis > organelle machinery > plastidial ribosome > small ribosomal subunit proteome > component psRPS9 (2)
